# Selenocompound metabolism - Gilliamella apicola
KEGG pathway gap00450
Organism: Gilliamella apicola (Prokaryotes > Bacteria > other Gammaproteobacteria > Gilliamella)
Genes are placed on KEGG's reference pathway by orthology. The organism may not use every step.
Class: Metabolism > Metabolism of other amino acids

Reactions
* Selenate => Adenylyl selenate. ATP + Selenate <=> Diphosphate + Adenylyl selenate (R04929, EC 2.7.7.4). Catalysed by sulfate adenylyltransferase: GAPWK_2647.
* L-Selenocysteine => L-Selenocystathionine. O-Phosphorylhomoserine + L-Selenocysteine <=> L-Selenocystathionine + Orthophosphate (R04944, EC 2.5.1.48). Catalysed by cystathionine gamma-synthase: GAPWK_2197.
* L-Selenocystathionine => Selenohomocysteine. L-Selenocystathionine + H2O <=> Selenohomocysteine + Ammonia + Pyruvate (R04941, EC 4.4.1.13). Catalysed by cysteine-S-conjugate beta-lyase: GAPWK_0117.
* Selenohomocysteine => L-Selenomethionine. Selenohomocysteine + 5-Methyltetrahydropteroyltri-L-glutamate <=> L-Selenomethionine + Tetrahydropteroyltri-L-glutamate (R09365, EC 2.1.1.14). Catalysed by 5-methyltetrahydropteroyltriglutamate--homocysteine methyltransferase: GAPWK_2774.
* L-Selenomethionine => Selenomethionyl-tRNA(Met). ATP + L-Selenomethionine + tRNA(Met) <=> AMP + Diphosphate + Selenomethionyl-tRNA(Met) (R04773, EC 6.1.1.10). Catalysed by methionyl-tRNA synthetase: GAPWK_2103.
* L-Selenocysteine => L-Selenocystathionine. O-Succinyl-L-homoserine + L-Selenocysteine <=> L-Selenocystathionine + Succinate (R04946, EC 2.5.1.48). Catalysed by cystathionine gamma-synthase: GAPWK_2197.
* Selenite => Hydrogen selenide. Hydrogen selenide + 3 NADP+ + 3 H2O <=> Selenite + 3 NADPH + 5 H+ (R03596, EC 1.8.1.9). Catalysed by thioredoxin reductase (NADPH): GAPWK_0687.
* Methylselenic acid => Methaneselenol. 2 NADPH + 2 H+ + Methylselenic acid <=> 2 NADP+ + 2 H2O + Methaneselenol (R09372, EC 1.8.1.9). Catalysed by thioredoxin reductase (NADPH): GAPWK_0687.
